Organism: Hydrogenovibrio crunogenus. Proteins placed by automatic annotation (unreviewed entries).

Sub-pathway: D-alanine from L-alanine
Step 1 of 1: alanine racemase (EC 5.1.1.1). Genes: dadX (GHNINEIG_01433, A0A4P7P0F5)
  L-alanine = D-alanine [RHEA:20249]

Pathway: D-alanine biosynthesis (amino-acid biosynthesis) in Hydrogenovibrio crunogenus.
